Protein biosynthesis > aminoacyl-tRNA synthetase activities > glutamyl-tRNA-dependent amidotransferase complex > component GatC
Manihot esculenta, MapMan bin assignment (MapMan store resource 540)

Identifier: 17.2.8.3
Parent bin: Protein biosynthesis > aminoacyl-tRNA synthetase activities > glutamyl-tRNA-dependent amidotransferase complex

Genes assigned to this bin (1):
- LOC110612222 (glutamyl-tRNA(Gln) amidotransferase subunit C, chloroplastic/mitochondrial)
